Purine nucleoside salvage in Saonia flava

Class: Purine metabolism. Proteins placed by automatic annotation (unreviewed entries).

Other members. Genes: GGR42_002334 (A0A846QZ00)
